Vesicle trafficking > post-Golgi trafficking > coat protein recruiting > ARF-GTPase activation > class III ARF-GAP protein
Oryza sativa ssp. indica, MapMan bin assignment (PLAZA 5.0)

Identifier: 22.3.2.3.3
Parent bin: Vesicle trafficking > post-Golgi trafficking > coat protein recruiting > ARF-GTPase activation

Genes assigned to this bin (5):
- OsR498G0102704700.01
- OsR498G0203158700.01
- OsR498G0204673000.01
- OsR498G0510737900.01
- OsR498G0612919300.01
